A KEGG organism pathway
Organism: Sphingomonas psychrotolerans (Prokaryotes > Bacteria > Alphaproteobacteria > Sphingomonas)
Derived from the reference map by orthology, which does not show that the pathway is active here.

[Reactions]
* L-Asparagine => L-Aspartate. L-Asparagine + H2O <=> L-Aspartate + Ammonia (R00485, EC 3.5.1.1). Catalysed by L-asparaginase / beta-aspartyl-peptidase: CVN68_18890.
* 3-Cyano-L-alanine => gamma-Glutamyl-beta-cyanoalanine. 3-Cyano-L-alanine + L-Glutamate <=> gamma-Glutamyl-beta-cyanoalanine + H2O (R03970, EC 2.3.2.2). Catalysed by gamma-glutamyltranspeptidase / glutathione hydrolase: CVN68_17845.
* 3-Aminopropiononitrile => gamma-Glutamyl-beta-aminopropiononitrile. 3-Aminopropiononitrile + L-Glutamate <=> gamma-Glutamyl-beta-aminopropiononitrile + H2O (R03971, EC 2.3.2.2). Catalysed by gamma-glutamyltranspeptidase / glutathione hydrolase: CVN68_17845.
* Dhurrin => (S)-4-Hydroxymandelonitrile. Dhurrin + H2O <=> (S)-4-Hydroxymandelonitrile + beta-D-Glucose (R10035, EC 3.2.1.21). Catalysed by beta-glucosidase: CVN68_09095, CVN68_09200, CVN68_09220, CVN68_12640, CVN68_14470, CVN68_16040.
* Glycine <=> L-Serine. 5,10-Methylenetetrahydrofolate + Glycine + H2O <=> Tetrahydrofolate + L-Serine (R00945, EC 2.1.2.1). Catalysed by glycine hydroxymethyltransferase: glyA (CVN68_15525).
* Prunasin => Mandelonitrile. Prunasin + H2O <=> Mandelonitrile + D-Glucose (R02558, EC 3.2.1.21). Catalysed by beta-glucosidase: CVN68_09095, CVN68_09200, CVN68_09220, CVN68_12640, CVN68_14470, CVN68_16040.
* Amygdalin => Prunasin. Prunasin + D-Glucose <=> Amygdalin + H2O (R02985, EC 3.2.1.21). Catalysed by beta-glucosidase: CVN68_09095, CVN68_09200, CVN68_09220, CVN68_12640, CVN68_14470, CVN68_16040.
* Lotaustralin => (2R)-2-Hydroxy-2-methylbutanenitrile. Lotaustralin + H2O <=> (2R)-2-Hydroxy-2-methylbutanenitrile + beta-D-Glucose (R10039, EC 3.2.1.21). Catalysed by beta-glucosidase: CVN68_09095, CVN68_09200, CVN68_09220, CVN68_12640, CVN68_14470, CVN68_16040.
* Linamarin => Acetone cyanohydrin. Linamarin + H2O <=> Acetone cyanohydrin + beta-D-Glucose (R10040, EC 3.2.1.21). Catalysed by beta-glucosidase: CVN68_09095, CVN68_09200, CVN68_09220, CVN68_12640, CVN68_14470, CVN68_16040.

[Compounds on the reference map, across all species]
Ammonia; Glycine; L-Aspartate; L-Serine; L-Phenylalanine; L-Tyrosine; L-Cysteine; L-Asparagine; L-Valine; Glutamate; L-Isoleucine; Formamide; Mandelonitrile; Prunasin; Hydrogen cyanide; Alanine; Linamarin; 3-Cyano-L-alanine; Acetone cyanohydrin; N-Hydroxy-L-tyrosine; (E)-2-Methylpropanal oxime; (S)-4-Hydroxymandelonitrile; (E)-4-Hydroxyphenylacetaldoxime; Dhurrin; 3-Aminopropiononitrile; gamma-Glutamyl-beta-cyanoalanine; alpha-Aminopropiononitrile; gamma-Amino-gamma-cyanobutanoate; gamma-Glutamyl-beta-aminopropiononitrile; Amygdalin; Lotaustralin; N,N-Dihydroxy-L-tyrosine; Phenylacetonitrile; (Z)-Phenylacetaldehyde oxime; (2R)-2-Hydroxy-2-methylbutanenitrile; (E)-2-Methylbutanal oxime; N-Hydroxy-L-phenylalanine; (E)-Phenylacetaldoxime; N,N-Dihydroxy-L-phenylalanine; N-Hydroxy-L-isoleucine; N,N-Dihydroxy-L-isoleucine; (Z)-2-Methylbutanal oxime; N-Hydroxy-L-valine; N,N-Dihydroxy-L-valine; (Z)-2-Methylpropanal oxime

Name of this pathway: Cyanoamino acid metabolism - Sphingomonas psychrotolerans
KEGG pathway sphc00460
Class: Metabolism > Metabolism of other amino acids

[Related pathways]
* Alanine, aspartate and glutamate metabolism; Glycine, serine and threonine metabolism; Cysteine and methionine metabolism; Valine, leucine and isoleucine biosynthesis; Tyrosine metabolism; Phenylalanine metabolism; beta-Alanine metabolism; Selenocompound metabolism; D-Amino acid metabolism; Glutathione metabolism; Nitrogen metabolism
